Photosynthesis > photophosphorylation > chlororespiration > NADH dehydrogenase-like (NDH) complex > subcomplex A > component NdhK
Solanum lycopersicum, MapMan bin assignment (PLAZA 5.0)

Identifier: 1.1.8.1.2.4
Parent bin: Photosynthesis > photophosphorylation > chlororespiration > NADH dehydrogenase-like (NDH) complex > subcomplex A

Genes assigned to this bin (1):
- Solyc00g500062.1
